# Integrated stress response (ISR) signaling pathway - Burkholderia latens
KEGG pathway blat04156
Organism: Burkholderia latens (Prokaryotes > Bacteria > Betaproteobacteria > Burkholderia)
Derived from the reference map by orthology, which does not show that the pathway is active here.
Class: Cellular Processes > Cell growth and death

Genes:
* WK25_11460: molecular chaperone HtpG [K04079]
* WK25_07710: tRNA-Met [K14230]
* WK25_10390: tRNA-Met [K14230]
* WK25_12860: tRNA-Met [K14230]
* WK25_22070: tRNA-Met [K14230]
* dnaK (WK25_03595): molecular chaperone DnaK [K04043]
* groEL (WK25_04000): molecular chaperone GroEL [K04077; EC 5.6.1.7]
* groEL (WK25_20745): molecular chaperone GroEL [K04077; EC 5.6.1.7]
* WK25_13065: gamma-glutamylcyclotransferase [K07232; EC 4.3.2.7]
